Plant polysaccharide degradation in Lactobacillus animalis ERR2221125
Subsystem of AGORA2 Lactobacillus animalis ERR2221125, a genome-scale metabolic model of Lactobacillus animalis ERR2221125, version 2.01. It holds 5 reactions and 4 genes.
Reactions are grouped by the subsystem they have in other AGORA2 strains.

reaction | equation | compartment | EC | gene rule | PMID
a-galactosidase (stachyose) | H2O + Stachyose ⇌ D-Galactose + Raffinose | cytoplasm | 3.2.1.22 | ERR2221125.contigs.RAST.CDS.1030 | -
Raffinose galactohydrolase | H2O + Raffinose → D-Galactose + Sucrose | cytoplasm | 3.2.1.22 | ERR2221125.contigs.RAST.CDS.1030 | -
sucrose hydrolyzing enzyme | H2O + Sucrose → D-Fructose + D-glucose | cytoplasm | 3.2.1.26 | ERR2221125.contigs.RAST.CDS.964 | -
raffinose hydrolyzing enzyme | H2O + Raffinose → D-Fructose + Melibiose | cytoplasm | 3.2.1.26 | ERR2221125.contigs.RAST.CDS.973 or ERR2221125.contigs.RAST.CDS.49 | -
a-galactosidase (melibiose) | H2O + Melibiose → D-Galactose + D-glucose | cytoplasm | 3.2.1.22 | ERR2221125.contigs.RAST.CDS.1030 | -

Genes: ERR2221125.contigs.RAST.CDS.1030, ERR2221125.contigs.RAST.CDS.973, ERR2221125.contigs.RAST.CDS.49, ERR2221125.contigs.RAST.CDS.964